Cell cycle organisation > mitosis and meiosis > sister chromatid separation > cohesin regulator complex > component SMC1/TTN8
Oryza alta, MapMan bin assignment (PLAZA 5.0)

Identifier: 13.3.4.1.1
Parent bin: Cell cycle organisation > mitosis and meiosis > sister chromatid separation > cohesin regulator complex

Genes assigned to this bin (1):
- GWHGAZTO067013
